2763662.3 (emmamglass/ProbioticsAndWomensHealth): Glutathione metabolism
Organism: Yeguia hominis
7 reactions and 5 genes.
The model file names no subsystems; reactions are grouped by the subsystem or pathway that their identifiers have in BiGG, VMH, KEGG or MetaCyc, so a group may be only a fragment of its pathway.
Identifiers like pdt:Prede_1103 are KEGG genes, often of other species, which seem to stand in for this genome's matching genes.

1. Isocitrate Dehydrogenase (Nadp+) (rxn33806_c), EC 1.1.1.42
   NADP + Isocitrate → NADPH + CO2 + 2-Oxoglutarate  (cytosol)
   Genes: pdt:Prede_1103

2. (5-Glutamyl)-peptide:amino-acid 5-glutamyltransferase (rxn11997_c), EC 2.3.2.2
   R-S-Glutathione + H2O ⇌ R-S-Cysteinylglycine + L-Glutamate  (cytosol)
   Genes: hpaz:K756_11830

3. Glutathione Gamma-Glutamylaminopeptidase (rxn33431_c), EC 2.3.2.2, 3.4.19.13
   H2O + GSH ⇌ L-Glutamate + Cys-Gly  (cytosol)
   Genes: hpaz:K756_11830

4. L-cysteinylglycine dipeptidase (rxn32991_c), EC 3.4.11.1, 3.4.11.2, 3.4.11.23
   Cys-Gly + H2O ⇌ L-Cysteine + Glycine  (cytosol)
   Genes: blau:DQQ01_09960 or dpn:BCB69_04945

5. Cytosol Aminopeptidase (rxn31689_c), EC 3.4.11.1, 3.4.11.2, 3.4.11.23
   R-S-Cysteinylglycine + H2O ⇌ R-S-Alanine + Glycine  (cytosol)
   Genes: blau:DQQ01_09960 or dpn:BCB69_04945

6. Glutathione Synthase (rxn27892_c), EC 6.3.2.3
   gamma-Glutamylcysteine + ATP + Glycine → ADP + Phosphate + GSH + H+  (cytosol)
   Genes: apel:CA267_000375

7. Glutathione:L-Amino-Acid 5-Glutamyltransferase (rxn05952_c), EC 2.3.2.2
   L-Amino acid + GSH ⇌ (5-L-Glutamyl)-L-amino acid + Cys-Gly  (cytosol)
   Genes: hpaz:K756_11830

Genes: pdt:Prede_1103, blau:DQQ01_09960, dpn:BCB69_04945, hpaz:K756_11830, apel:CA267_000375